MapMan bin: Protein modification > phosphorylation > TKL protein kinase superfamily > MLK protein kinase families
Species: Aegilops tauschii
Database: MapMan bin assignment (PLAZA 5.0)
Identifier: 18.4.1.31
Parent bin: Protein modification > phosphorylation > TKL protein kinase superfamily
Child terms with annotated genes: Protein modification > phosphorylation > TKL protein kinase superfamily > MLK protein kinase families > protein kinase (MLK-I) (1); Protein modification > phosphorylation > TKL protein kinase superfamily > MLK protein kinase families > protein kinase (MLK-II) (1); Protein modification > phosphorylation > TKL protein kinase superfamily > MLK protein kinase families > protein kinase (MLK-PP2C) (1)

Protein modification > phosphorylation > TKL protein kinase superfamily > MLK protein kinase families > protein kinase (MLK-I) (1):
AET3Gv20550600

Protein modification > phosphorylation > TKL protein kinase superfamily > MLK protein kinase families > protein kinase (MLK-II) (1):
AET7Gv21275400

Protein modification > phosphorylation > TKL protein kinase superfamily > MLK protein kinase families > protein kinase (MLK-PP2C) (1):
- AET3Gv20481000
